One subsystem of EMBL GEMs Ensifer adhaerens Casida A, a genome-scale metabolic model of Ensifer adhaerens Casida A: 3 reactions and 6 genes.
The model file names no subsystems; reactions are grouped by the subsystem or pathway that their identifiers have in BiGG, VMH, KEGG or MetaCyc, so a group may be only a fragment of its pathway.

- Crotonoyl-CoA + H+ + NADH => Butanoyl-CoA + NAD+ in the cytosol. Acyl-CoA dehydrogenase (butanoyl-CoA) (EC 1.3.99.2), encoded by FA04_RS25250 [WP_029742745_1] or FA04_RS29485 [WP_034791574_1] or FA04_RS28945 [WP_034801577_1] or FA04_RS29535 [WP_051659222_1].
- H+ + Trans-Hex-2-enoyl-CoA + NADH => Hexanoyl-CoA (n-C6:0CoA) + NAD+ in the cytosol. Acyl-CoA dehydrogenase (hexanoyl-CoA) (EC 1.3.1.44), encoded by FA04_RS28945 [WP_034801577_1] or FA04_RS29535 [WP_051659222_1].
- ATP + CoA + Tetradecanoate (n-C14:0) => AMP + Diphosphate + Tetradecanoyl-CoA (n-C14:0CoA) in the cytosol. Fatty acid  CoA ligase  tetradecanoate, encoded by FA04_RS02590 [WP_034801164_1] or FA04_RS04450 [WP_034803882_1].

Subsystem: Fatty Acid Degradation